Cholesterol biosynthesis I

Organism: Oryza brachyantha
Source: Plant Reactome R-OBR-1119559; GO: obsolete cholesterol biosynthetic process via lathosterol (GO:0033490)

Inferred computationally, by protein orthology, from the curated rice pathway; names of forms and residue numbers follow that pathway's proteins.

Part of: Fatty acid and lipid metabolism

Steps, following the curated links (steps without a link are placed after those that make their inputs):

(1) 4,4-dimethyl-5alpha-cholesta-8,24-dien-3-beta-ol+NAD(P)H+O2->4alpha-hydroxymethyl-4beta-methyl-5alpha-cholesta-8,24-dien-3beta-ol+NAD(P)++H2O
Equation: 4,4-dimethyl-5alpha-cholesta-8,24-dien-3-beta-ol + NAD(P)H + O2 -> 4alpha-hydroxymethyl-4beta-methyl-5alpha-cholesta-8,24-dien-3beta-ol + NAD(P)+ + H2O
Location: cytosol
Where:
  NAD(P)H = any of NADH, NADPH
  NAD(P)+ = any of NAD+, NADP+
Next: step 2

(2) 4alpha-hydroxymethyl-4beta-methyl-5alpha-cholesta-8,24-dien-3beta-ol+NAD(P)H+O2->4alpha-formyl-4beta-methyl-5alpha-cholesta-8,24-dien-3beta-ol+NAD(P)++H2O
Equation: 4alpha-hydroxymethyl-4beta-methyl-5alpha-cholesta-8,24-dien-3beta-ol + O2 + NAD(P)H -> 4alpha-formyl-4beta-methyl-5alpha-cholesta-8,24-dien-3beta-ol + NAD(P)+ + 2 H2O
Location: cytosol
Next: step 3

(3) 4alpha-formyl-4beta-methyl-5alpha-cholesta-8,24-dien-3beta-ol+NAD(P)H+O2->4alpha-carboxy-4beta-methyl-5alpha-cholesta-8,24-dien-3beta-ol+NAD(P)++H2O
Equation: 4alpha-formyl-4beta-methyl-5alpha-cholesta-8,24-dien-3beta-ol + NAD(P)H + O2 -> 4alpha-carboxy-4beta-methyl-5alpha-cholesta-8,24-dien-3beta-ol + NAD(P)+ + H2O
Location: cytosol
Catalyst: Methylsterol monooxygenase, C-4 methylsterol oxidase activity (EC 1.14.18.9)
Where:
  Methylsterol monooxygenase = any of LOC102708758, LOC102706395

(4) 4-alpha-methyl zymosterol+NAD(P)H+O2->4alpha-hydroxymethyl-5alpha-cholesta-8,24-dien-3beta-ol+NAD(P)++H2O
Equation: 4-alpha-methyl zymosterol + NAD(P)H + O2 -> 4alpha-hydroxymethyl-5alpha-cholesta-8,24-dien-3beta-ol + NAD(P)+ + H2O
Location: cytosol
Next: step 5

(5) 4alpha-hydroxymethyl-5alpha-cholesta-8,24-dien-3beta-ol+NAD(P)H+O2->4alpha-formyl-5alpha-cholesta-8,24-dien-3beta-ol+NAD(P)++H2O
Equation: 4alpha-hydroxymethyl-5alpha-cholesta-8,24-dien-3beta-ol + NAD(P)H + O2 -> 4alpha-formyl-5alpha-cholesta-8,24-dien-3beta-ol + NAD(P)+ + 2 H2O
Location: cytosol
Next: step 6

(6) 4alpha-formyl-5alpha-cholesta-8,24-dien-3beta-ol+NAD(P)H+O2->4alpha-carboxy-5alpha-cholesta-8,24-dien-3beta-ol+NAD(P)++H2O
Equation: 4alpha-formyl-5alpha-cholesta-8,24-dien-3beta-ol + NAD(P)H + O2 -> 4alpha-carboxy-5alpha-cholesta-8,24-dien-3beta-ol + NAD(P)+ + H2O
Location: cytosol

(7) Farnesyl-diphosphate farnesyltransferase
Equation: FAPP -> PPi + PSQPP
Location: cytosol
Catalyst: Squalene synthase, obsolete farnesyl-diphosphate farnesyltransferase activity (EC 2.5.1.21)
Where:
  FAPP = 2-trans,6-trans-farnesyl diphosphate(3-)
  PSQPP = presqualene diphosphate
  Squalene synthase = any of OB07G14840, LOC102703113
Next: step 8

(8) presqualene diphosphate+NAD(P)H->squalene+NAD(P)++diphosphate
Equation: PSQPP + NAD(P)H -> SQNE + NAD(P)+ + PPi
Location: cytosol
Catalyst: Squalene synthase, obsolete farnesyl-diphosphate farnesyltransferase activity (EC 2.5.1.21)
Where:
  SQNE = squalene

(9) zymosterol->5alpha-cholesta-7,24-dien-3beta-ol
Equation: ZSOL -> 5alpha-cholesta-7,24-dien-3beta-ol
Location: cytosol
Catalyst: Homologues of 3-beta-hydroxysteroid-Delta-isomerase (LOC_OS01G01369.1), cholestenol delta-isomerase activity (EC 5.3.3.5)
Where:
  ZSOL = zymosterol
  Homologues of 3-beta-hydroxysteroid-Delta-isomerase (LOC_OS01G01369.1) = any of OB11G21170, LOC102721565

Genes (6): LOC102703113, LOC102706395, LOC102708758, LOC102721565, OB07G14840, OB11G21170